Organism: Thiospirillum jenense. Proteins placed by automatic annotation (unreviewed entries).

Sub-pathway: N(2)-acetyl-L-ornithine from L-glutamate
Step 1 of 4: amino-acid N-acetyltransferase (EC 2.3.1.1). Genes: argA (HUK38_08405, A0A839HC56)
  L-glutamate + acetyl-CoA = N-acetyl-L-glutamate + CoA + H(+) [RHEA:24292]
Step 1 of 4: amino-acid N-acetyltransferase (EC 2.3.1.1); glutamate N-acetyltransferase (EC 2.3.1.35). Genes: argJ (HUK38_03975, A0A839HEE9)
  L-glutamate + acetyl-CoA = N-acetyl-L-glutamate + CoA + H(+) [RHEA:24292]
  N(2)-acetyl-L-ornithine + L-glutamate = N-acetyl-L-glutamate + L-ornithine [RHEA:15349]
Step 2 of 4: acetylglutamate kinase (EC 2.7.2.8). Genes: argB (HUK38_05160, A0A839HHC1)
  N-acetyl-L-glutamate + ATP = N-acetyl-L-glutamyl 5-phosphate + ADP [RHEA:14629]
Step 3 of 4: N-acetyl-gamma-glutamyl-phosphate reductase (EC 1.2.1.38). Genes: argC (HUK38_13590, A0A839HE81)
  N-acetyl-L-glutamate 5-semialdehyde + phosphate + NADP(+) = N-acetyl-L-glutamyl 5-phosphate + NADPH + H(+) [RHEA:21588]
Step 4 of 4: acetylornithine transaminase (EC 2.6.1.11). Genes: argD (HUK38_05455, A0A839HBY2)
  N(2)-acetyl-L-ornithine + 2-oxoglutarate = N-acetyl-L-glutamate 5-semialdehyde + L-glutamate [RHEA:18049]

Sub-pathway: carbamoyl phosphate from bicarbonate
Step 1 of 1: carbamoyl-phosphate synthase (glutamine-hydrolyzing) (EC 6.3.5.5). Genes: carA (HUK38_10355, A0A839HI94)
  hydrogencarbonate + L-glutamine + 2 ATP + H2O = carbamoyl phosphate + L-glutamate + 2 ADP + phosphate + 2 H(+) [RHEA:18633]
  L-glutamine + H2O = L-glutamate + NH4(+) [RHEA:15889]
Step 1 of 1: carbamoyl-phosphate synthase (glutamine-hydrolyzing) (EC 6.3.5.5); carbamoyl-phosphate synthase (ammonia) (EC 6.3.4.16). Genes: carB (HUK38_10350, A0A839HHG9)
  hydrogencarbonate + L-glutamine + 2 ATP + H2O = carbamoyl phosphate + L-glutamate + 2 ADP + phosphate + 2 H(+) [RHEA:18633]
  hydrogencarbonate + NH4(+) + 2 ATP = carbamoyl phosphate + 2 ADP + phosphate + 2 H(+) [RHEA:18029]

Sub-pathway: L-arginine from L-ornithine and carbamoyl phosphate
Step 2 of 3: argininosuccinate synthase (EC 6.3.4.5). Genes: argG (HUK38_00390, A0A839HBT9)
  L-citrulline + L-aspartate + ATP = 2-(N(omega)-L-arginino)succinate + AMP + diphosphate + H(+) [RHEA:10932]
Step 3 of 3: argininosuccinate lyase (EC 4.3.2.1). Genes: argH (HUK38_05125, A0A839H7W3)
  2-(N(omega)-L-arginino)succinate = fumarate + L-arginine [RHEA:24020]

Pathway: L-arginine biosynthesis (amino-acid biosynthesis) in Thiospirillum jenense.
